1D-myo-inositol hexakisphosphate biosynthesis III (Spirodela polyrrhiza)

Organism: Salvia miltiorrhiza Bunge
Source: RedsageCyc enzyme list, placed on PMN pathways by enzyme name (computationally predicted pathway/genome database)

Steps:
1. D-glucopyranose 6-phosphate => 1D-myo-inositol 3-monophosphate (EC 5.5.1.4; MYO-INOSITOL-1-PHOSPHATE-SYNTHASE-RXN)
   enzyme: inositol-3-phosphate synthase, encoded by SMIL_00029628, SMIL_00029273, SMIL_00008346
2. myo-inositol + ATP => H+ + 1D-myo-inositol 3-monophosphate + ADP (EC 2.7.1.64; MYO-INOSITOL-1-KINASE-RXN)
   enzyme: myo-inositol 3-kinase, encoded by SMIL_00011737, SMIL_00017614
3. 1D-myo-inositol 3-monophosphate + ATP => H+ + D-myo-inositol (3,4)-bisphosphate + ADP (RXN-7202)
   no enzyme is linked to this step in the database
   follows step 1
4. D-myo-inositol (3,4)-bisphosphate + ATP => H+ + D-myo-inositol (3,4,6)-trisphosphate + ADP (RXN-7203)
   no enzyme is linked to this step in the database
5. D-myo-inositol (3,4,6)-trisphosphate + ATP => H+ + D-myo-inositol (3,4,5,6)-tetrakisphosphate + ADP (RXN-7204)
   no enzyme is linked to this step in the database
6. D-myo-inositol (3,4,5,6)-tetrakisphosphate + ATP => H+ + D-myo-inositol 1,3,4,5,6-pentakisphosphate + ADP (EC 2.7.1.134; 2.7.1.134-RXN)
   enzyme: inositol-tetrakisphosphate 1-kinase, encoded by SMIL_00019767, SMIL_00000311, SMIL_00017473
7. ATP + D-myo-inositol 1,3,4,5,6-pentakisphosphate => ADP + phytate + H+ (EC 2.7.1.158; RXN-7163)
   enzyme: inositol-1,3,4,5,6-pentakisphosphate 2-kinase, encoded by SMIL_00016159, SMIL_00017554, SMIL_00017555, SMIL_00006525, SMIL_00001414

Genes (13): SMIL_00029628, SMIL_00029273, SMIL_00008346, SMIL_00011737, SMIL_00017614, SMIL_00019767, SMIL_00000311, SMIL_00017473, SMIL_00016159, SMIL_00017554, SMIL_00017555, SMIL_00006525, SMIL_00001414

Identifier: PWY-4661
Synonyms: lipid-independent phytic acid biosynthesis; lipid-independent InsP6 biosynthesis; lipid-independent phytate biosynthesis; hexakisphosphate biosynthesis (lipid-independent); phytate biosynthesis
Pathway class: Phytate Biosynthesis
Linked pathways: myo-inositol -> myo-inositol biosynthesis
Evidence in the reference record: computational

Summary (from the reference record of this pathway):
General Information: Phytate (phytic acid) is the most abundant myo-inositol phosphate (hexakisphosphate) in plant cells. Phytate serves as a storage form of myo-inositol, phosphate and mineral nutrients for utilization during seed germination and seedling growth. It is deposited within single-membrane storage organelles referred to as protein bodies and is usually present as mixed complexes with minerals (K+, Mg2+, Ca2+, Fe2+, Zn2+) known as phytin [PMID 11590064, 8744268]. Up to 80% of the total seed phosphorus is stored in phytin [PMID 15700415]. Although phytate is found in large quantities in seeds, it is also present in other plant tissues and organs such as pollen, roots, tuber and turions (for review see [PMID 14568069]). The potential of phytate to form very stable complexes with mineral and proteins confers upon this molecule its notorious antinutritional properties. Humans and monogastric animals lack the hydrolytic phytases in their digestive tract. Therefore, the high concentrations of phytate in food grains and its ability to chelate mineral cations compromise mineral absorption. Undigested phytate in animal waste also contributes to eutrophication and environmental phosphorus pollution [PMID 11590064, 11906835]. Currently, little is known of the biosynthesis of phytate. There appears to be several routes of synthesis: a lipid-dependent route which uses Ins(1,4,5)P3 produced from phosphatidylinositol 4,5-biphosphate hydrolysis by phospholipase C, and a lipid-independent route relying on the phosphorylation of myo-inositol or Ins(3)P. This Pathway in Plants: To date the biosynthesis of phytate following this pathway has only been fully reported in the aquatic monocotyledonous plant Spirodela polyrhiza [PMID 8660287] and differs from that reported in the slime mould Dictyostelium discoideum (which goes via Ins(3,4,5)P3 instead of Ins(3,4,6)P3 in this pathway). The sequence of conversions from Ins(3)P1 to phytate has been evidenced by feeding radiolabeled inositol phosphates to Spirodela polyrhiza. No enzymes are available for this organism. Several enzymes have been characterized in maize where this pathway is likely to occur [PMID 15237968, 12586875, 15918884]. Ins(3)P1 can be obtained from two different routes: the conversion of glucose-6-phosphate or myo-inositol. The first reaction is performed by an Ins(3)P1 synthase (MIPS) [PMID 15237968]. The second reaction is catalyzed by a myo-inositol kinase [PMID 15918884]. The enzymes allowing the conversion of Ins(3)P1 to phytate in this pathway have not been characterized in great detail as yet. However a myo-inositol polyphosphate kinase has been detected in maize which phosphorylates Ins(3,4,5,6)P4. Unfortunately, the exact nature of the kinase activity of this enzyme is not yet know as the reaction product have not been characterized [PMID 12586875].
